# Mismatch repair - Burkholderia seminalis
KEGG pathway bsem03430
Organism: Burkholderia seminalis (Prokaryotes > Bacteria > Betaproteobacteria > Burkholderia)
Projected from a reference pathway through KEGG orthologs, so not all of it need apply to this organism.
Class: Genetic Information Processing > Replication and repair

Genes:
WJ12_10535: DNA mismatch repair protein MutS [K03555]
mutL (WJ12_03425): DNA mismatch repair protein MutL [K03572]
WJ12_07110: DNA helicase II [K03657; EC 5.6.2.4]
WJ12_12780: exodeoxyribonuclease VII large subunit [K03601; EC 3.1.11.6]
WJ12_24750: exodeoxyribonuclease VII small subunit [K03602; EC 3.1.11.6]
WJ12_10670: single-stranded-DNA-specific exonuclease RecJ [K07462; EC 3.1.-.-]
WJ12_13950: single-stranded DNA-binding protein [K03111]
dnaE (WJ12_11715): DNA polymerase III subunit alpha [K02337; EC 2.7.7.7]
WJ12_00010: DNA polymerase III subunit beta [K02338; EC 2.7.7.7]
WJ12_09160: DNA polymerase III subunit gamma/tau [K02343; EC 2.7.7.7]
WJ12_02900: DNA polymerase III subunit delta [K02340; EC 2.7.7.7]
WJ12_09480: DNA polymerase III subunit delta' [K02341; EC 2.7.7.7]
WJ12_06305: DNA polymerase III subunit epsilon [K02342; EC 2.7.7.7]
WJ12_09955: DNA polymerase III subunit epsilon [K02342; EC 2.7.7.7]
WJ12_04635: DNA polymerase III subunit epsilon [K02342; EC 2.7.7.7]
WJ12_12395: DNA polymerase III subunit chi [K02339; EC 2.7.7.7]
ligA (WJ12_10160): aromatic ring-opening dioxygenase LigA [K01972; EC 6.5.1.2]
WJ12_05590: restriction endonuclease subunit M [K06223; EC 2.1.1.72]
